Proline degradation in Methanobrevibacter ruminantium M1

Genome GCF_000024185.1 (Euryarchaeota); 1 of 2 orthologous groups present.

- AdhE, Succinate-semialdehyde dehydrogenase (COG1012; EC 1.2.1.16): MRU_RS03415 (WP_012955474.1, 471 aa)
  (1) succinate semialdehyde + NADP(+) + H2O = succinate + NADPH + 2 H(+). (2) succinate semialdehyde + NAD(+) + H2O = succinate + NADH + 2 H(+)
Not found in this genome: PutA (COG0506)
